Multi-process regulation > TOR (Target Of Rapamycin) signalling > TORC complex
Ceratophyllum demersum, MapMan bin assignment (PLAZA 5.0)

Identifier: 27.10.1
Parent bin: Multi-process regulation > TOR (Target Of Rapamycin) signalling
Child terms with annotated genes: Multi-process regulation > TOR (Target Of Rapamycin) signalling > TORC complex > phosphatidylinositol kinase component TOR (2); Multi-process regulation > TOR (Target Of Rapamycin) signalling > TORC complex > regulatory component RAPTOR (2); Multi-process regulation > TOR (Target Of Rapamycin) signalling > TORC complex > regulatory component LST8 (2)

Multi-process regulation > TOR (Target Of Rapamycin) signalling > TORC complex > phosphatidylinositol kinase component TOR (2):
- CDE06G0012
- CDE06G2553

Multi-process regulation > TOR (Target Of Rapamycin) signalling > TORC complex > regulatory component RAPTOR (2):
CDE12G0125, CDE04G1751

Multi-process regulation > TOR (Target Of Rapamycin) signalling > TORC complex > regulatory component LST8 (2):
CDE04G2152, CDE07G0848
